D-ribose degradation in Candida viswanathii

Class: Carbohydrate metabolism. Proteins placed by automatic annotation (unreviewed entries).

Sub-pathway: D-ribose 5-phosphate from beta-D-ribopyranose
Step 2 of 2: ribokinase (EC 2.7.1.15). Genes: RBK1_0 (Cantr_10003, A0A367YDW3), RBK1_1 (Cantr_10407, A0A367YFY1)
  D-ribose + ATP = D-ribose 5-phosphate + ADP + H(+) [RHEA:13697]
